# Secondary bile acid biosynthesis - Paracoccus denitrificans
KEGG pathway pde00121
Organism: Paracoccus denitrificans (Prokaryotes > Bacteria > Alphaproteobacteria > Paracoccus)
Derived from the reference map by orthology, which does not show that the pathway is active here.
Class: Metabolism > Lipid metabolism

## Genes
- Pden_1754: short-chain dehydrogenase/reductase SDR [K00076; EC 1.1.1.159]
